AGORA2 Lachnospiraceae nov ERR1022389: Cholesterol metabolism
Organism: Lachnospiraceae nov ERR1022389
4 reactions and 4 genes.
Reactions are grouped by the subsystem they have in other AGORA2 strains.

1. Dimethylallyltranstransferase, EC 2.5.1.1
   Dimethylallyl diphosphate + Isopentenyl diphosphate => Geranyl diphosphate + Diphosphate  (cytoplasm)
   Genes: unknown genes and (ERR1022389.contigs.RAST.CDS.1335 or ERR1022389.contigs.RAST.CDS.2962)

2. Geranyltranstransferase, EC 2.5.1.10
   Geranyl diphosphate + Isopentenyl diphosphate => Farnesyl diphosphate + Diphosphate  (cytoplasm)
   Genes: unknown genes and (ERR1022389.contigs.RAST.CDS.1335 or ERR1022389.contigs.RAST.CDS.2962)

3. Farnesyltranstransferase, EC 2.5.1.29
   Farnesyl diphosphate + Isopentenyl diphosphate => 2-trans,6-trans,10-trans-geranylgeranyl diphosphate(3-) + Diphosphate  (cytoplasm)
   Genes: ERR1022389.contigs.RAST.CDS.2477

4. Farnesyltranstransferase (Trans, Trans, Cis-Geranylgeranyl Diphosphate-Generating), EC 2.5.1.-
   Farnesyl diphosphate + Isopentenyl diphosphate => Diphosphate + trans,trans,cis-Geranylgeranyl diphosphate  (cytoplasm)
   Genes: ERR1022389.contigs.RAST.CDS.532